Archaeal ribosomal proteins in Effusibacillus dendaii skT53

Genome GCF_015097055.1 (Bacilli); 2 of 33 orthologous groups present.

- Rpl7Ae, Ribosomal protein L7Ae (RNA K-turn-binding protein) (COG1358): skT53_RS01435 (WP_200759446.1, 108 aa), skT53_RS11980 (WP_200757238.1, 83 aa)
- RPL14A, Ribosomal protein L14E/L6E/L27E (COG2163): skT53_RS11835 (WP_200757165.1, 109 aa)
Not found in this genome: RPP1A (COG2058), RPL13 (COG4352), RPL15A (COG1632), RPL18A (COG1727), RPL19A (COG2147), RPL20A (COG2157), RPL21A (COG2139), RPL24A (COG2075), RPL30E (COG1911), RPL31A (COG2097), Rpl32e (COG1717), RPL34A (COG2174), Rpl35A (COG2451), RPL43A (COG1997), RPL37A (COG2126), RPL39 (COG2167), RPL40A (COG1552), RPL42A (COG1631), RPS3A (COG1890), RPS4A (COG1471), RPS6A (COG2125), RPS8A (COG2007), RPS17A (COG1383), RPS19A (COG2238), RPS24A (COG2004), RPS25 (COG4901), RPS26B (COG4830), RPS27ae (COG1998), RPS27A (COG2051), RPS28A (COG2053), RPS30 (COG4919)
